D-Amino acid metabolism - Roseovarius rhodophyticola
KEGG pathway rrl00470
Organism: Roseovarius rhodophyticola (Prokaryotes > Bacteria > Alphaproteobacteria > Roseovarius)
The steps and any description are KEGG's general ones. This genome's genes are matched to them by orthology.
Only part of this genome's gene assignments is listed here.
Class: Metabolism > Metabolism of other amino acids

Reactions
  L-Alanine <=> D-Alanine (R00401, EC 5.1.1.1). Catalysed by alanine racemase: alr (RZS32_000735).
  D-Glutamate => UDP-N-acetylmuramoyl-L-alanyl-D-glutamate. ATP + UDP-N-acetylmuramoyl-L-alanine + D-Glutamate <=> ADP + Orthophosphate + UDP-N-acetylmuramoyl-L-alanyl-D-glutamate (R02783, EC 6.3.2.9). Catalysed by UDP-N-acetylmuramoylalanine--D-glutamate ligase: murD (RZS32_014720).
  D-Glutamate => N-Acetyl-D-glutamate. D-Glutamate + Acetyl-CoA <=> N-Acetyl-D-glutamate + CoA (R13096, EC 2.3.1.-). Catalysed by D-glutamate N-acetyltransferase: dgcN (RZS32_005720).
  N-Acetyl-D-glutamate <=> N-Acetyl-L-glutamate (R13097, EC 5.1.1.25). Catalysed by L-Ala-D/L-Glu epimerase / N-acetyl-D-glutamate racemase: dgcA (RZS32_005715).
  LL-2,6-Diaminoheptanedioate <=> meso-2,6-Diaminoheptanedioate (R02735, EC 5.1.1.7). Catalysed by diaminopimelate epimerase: dapF (RZS32_010120).
  meso-2,6-Diaminoheptanedioate => L-Lysine. meso-2,6-Diaminoheptanedioate <=> L-Lysine + CO2 (R00451, EC 4.1.1.20). Catalysed by diaminopimelate decarboxylase: lysA (RZS32_006735).
